Organism: Cohnella lupini. Proteins placed by automatic annotation (unreviewed entries).

Sub-pathway: 2-hydroxy-3-oxobutyl phosphate from D-ribulose 5-phosphate
Step 1 of 1: 3,4-dihydroxy-2-butanone-4-phosphate synthase (EC 4.1.99.12); GTP cyclohydrolase II (EC 3.5.4.25). Genes: ribBA (DFP95_10510, A0A3D9IIH3)
  D-ribulose 5-phosphate = (2S)-2-hydroxy-3-oxobutyl phosphate + formate + H(+) [RHEA:18457]
  GTP + 4 H2O = 2,5-diamino-6-hydroxy-4-(5-phosphoribosylamino)-pyrimidine + formate + 2 phosphate + 3 H(+) [RHEA:23704]

Sub-pathway: 5-amino-6-(D-ribitylamino)uracil from GTP
Step 2 of 4: diaminohydroxyphosphoribosylaminopyrimidine deaminase (EC 3.5.4.26); 5-amino-6-(5-phosphoribosylamino)uracil reductase (EC 1.1.1.193). Genes: DFP95_10512 (A0A3D9IIQ6)
  2,5-diamino-6-hydroxy-4-(5-phosphoribosylamino)-pyrimidine + H2O + H(+) = 5-amino-6-(5-phospho-D-ribosylamino)uracil + NH4(+) [RHEA:21868]
  5-amino-6-(5-phospho-D-ribitylamino)uracil + NADP(+) = 5-amino-6-(5-phospho-D-ribosylamino)uracil + NADPH + H(+) [RHEA:17845]

Sub-pathway: riboflavin from 2-hydroxy-3-oxobutyl phosphate and 5-amino-6-(D-ribitylamino)uracil
Step 1 of 2: 6,7-dimethyl-8-ribityllumazine synthase (EC 2.5.1.78). Genes: ribH (DFP95_1059, A0A3D9IIL2)
  (2S)-2-hydroxy-3-oxobutyl phosphate + 5-amino-6-(D-ribitylamino)uracil = 6,7-dimethyl-8-(1-D-ribityl)lumazine + phosphate + 2 H2O + H(+) [RHEA:26152]

Pathway: riboflavin biosynthesis (cofactor biosynthesis) in Cohnella lupini.
